Amino sugar and nucleotide sugar metabolism - Aquirufa nivalisilvae
KEGG pathway psez00520
Organism: Aquirufa nivalisilvae (Prokaryotes > Bacteria > Bacteroidota > Aquirufa)
Projected from a reference pathway through KEGG orthologs, so not all of it need apply to this organism.
Class: Metabolism > Glycan biosynthesis and metabolism

UDP-GlcA/GalA biosynthesis, UDP-Glc => UDP-GlcA => UDP-GalA (module M00999, complete in this genome)
1. UDP-glucose => UDP-glucuronate. UDP-glucose + H2O + 2 NAD+ <=> UDP-glucuronate + 2 NADH + 2 H+ (R00286, EC 1.1.1.22). Catalysed by UDPglucose 6-dehydrogenase: ugdH (HME7025_01708).
2. UDP-glucuronate <=> UDP-D-galacturonate (R01385, EC 5.1.3.6). Catalysed by UDP-glucuronate 4-epimerase: HME7025_02511.

UDP-Galf biosynthesis, UDP-Glc => UDP-Galf (module M01004, complete in this genome)
1. UDP-glucose <=> UDP-alpha-D-galactose (R00291, EC 5.1.3.2). Catalysed by UDP-glucose 4-epimerase: galE (HME7025_00666), HME7025_01630.
2. UDP-alpha-D-galactose <=> UDP-alpha-D-galactofuranose (R00505, EC 5.4.99.9). Catalysed by UDP-galactopyranose mutase: HME7025_01446.

GDP-Man biosynthesis, Fru-6P => GDP-Man (module M01000, complete in this genome)
1. D-Fructose 6-phosphate <=> D-Mannose 6-phosphate. D-Mannose 6-phosphate <=> D-Fructose 6-phosphate (R00772, EC 5.3.1.8). Catalysed by mannose-6-phosphate isomerase: manC (HME7025_00218).
2. D-Mannose 6-phosphate <=> D-Mannose 1-phosphate (R01818, EC 5.4.2.8). Catalysed by phosphomannomutase: manB (HME7025_00918).
3. D-Mannose 1-phosphate <=> GDP-mannose. GTP + D-Mannose 1-phosphate <=> Diphosphate + GDP-mannose (R00885, EC 2.7.7.13). Catalysed by mannose-1-phosphate guanylyltransferase: HME7025_00436.

UDP-MurNAc biosynthesis, Fru-6P => UDP-MurNAc (module M00995, partly present)
1. D-Fructose 6-phosphate => D-Glucosamine 6-phosphate. L-Glutamine + D-Fructose 6-phosphate <=> L-Glutamate + D-Glucosamine 6-phosphate (R00768, EC 2.6.1.16). Catalysed by glutamine---fructose-6-phosphate transaminase (isomerizing): glmS (HME7025_02126).
2. D-Glucosamine 6-phosphate <=> alpha-D-Glucosamine 1-phosphate. Reaction R02060. No gene is listed for this step.
3. alpha-D-Glucosamine 1-phosphate => N-Acetyl-alpha-D-glucosamine 1-phosphate. Reaction R05332. No gene is listed for this step.
4. N-Acetyl-alpha-D-glucosamine 1-phosphate => UDP-N-acetyl-alpha-D-glucosamine. Reaction R00416. No gene is listed for this step.
5. UDP-N-acetyl-alpha-D-glucosamine => UDP-N-acetyl-3-(1-carboxyvinyl)-D-glucosamine. Phosphoenolpyruvate + UDP-N-acetyl-alpha-D-glucosamine <=> UDP-N-acetyl-3-(1-carboxyvinyl)-D-glucosamine + Orthophosphate (R00660, EC 2.5.1.7). Catalysed by UDP-N-acetylglucosamine 1-carboxyvinyltransferase: murA (HME7025_01829).
6. UDP-N-acetyl-3-(1-carboxyvinyl)-D-glucosamine => UDP-N-acetylmuramate. UDP-N-acetylmuramate + NAD+ <=> UDP-N-acetyl-3-(1-carboxyvinyl)-D-glucosamine + NADH + H+ (R03191, EC 1.3.1.98). Catalysed by UDP-N-acetylmuramate dehydrogenase: murB (HME7025_00886). Alternatively: UDP-N-acetylmuramate + NADP+ <=> UDP-N-acetyl-3-(1-carboxyvinyl)-D-glucosamine + NADPH + H+ (R03192, EC 1.3.1.98). Catalysed by UDP-N-acetylmuramate dehydrogenase: murB.

UDP-Glc biosynthesis, Glc => UDP-Glc (module M00549, partly present)
1. alpha-D-Glucose => alpha-D-Glucose 6-phosphate. ATP + alpha-D-Glucose <=> ADP + alpha-D-Glucose 6-phosphate (R01786, EC 2.7.1.2). Catalysed by glucokinase: HME7025_00893.
2. alpha-D-Glucose 6-phosphate <=> D-Glucose 1-phosphate. D-Glucose 1-phosphate <=> alpha-D-Glucose 6-phosphate (R00959, EC 5.4.2.2). Catalysed by phosphoglucomutase: HME7025_00703.
3. D-Glucose 1-phosphate <=> UDP-glucose. Reaction R00289. No gene is listed for this step.

Further reactions
  1,6-Anhydro-N-acetyl-beta-muramate => N-Acetylmuramic acid 6-phosphate. ATP + 1,6-Anhydro-N-acetyl-beta-muramate + H2O <=> ADP + N-Acetylmuramic acid 6-phosphate (R12755, EC 2.7.1.170). Catalysed by anhydro-N-acetylmuramic acid kinase: anmK (HME7025_02072).
  alpha-D-Galactose => alpha-D-Galactose 1-phosphate. ATP + alpha-D-Galactose <=> ADP + alpha-D-Galactose 1-phosphate (R01092, EC 2.7.1.6). Catalysed by galactokinase: galK (HME7025_01978).
  D-Glucosamine 6-phosphate => D-Fructose 6-phosphate. D-Glucosamine 6-phosphate + H2O <=> D-Fructose 6-phosphate + Ammonia (R00765, EC 3.5.99.6). Catalysed by glucosamine-6-phosphate deaminase: nagB (HME7025_01796), HME7025_02028.
  UDP-N-acetyl-alpha-D-glucosamine <=> UDP-N-acetyl-D-mannosamine (R00420, EC 5.1.3.14). Catalysed by UDP-N-acetylglucosamine 2-epimerase (non-hydrolysing): wecB (HME7025_00662), HME7025_02483.
  N-Acetyl-D-glucosamine 6-phosphate => D-Glucosamine 6-phosphate. N-Acetyl-D-glucosamine 6-phosphate + H2O <=> D-Glucosamine 6-phosphate + Acetate (R02059, EC 3.5.1.25). Catalysed by N-acetylglucosamine-6-phosphate deacetylase: nagA (HME7025_00224), HME7025_01797.
  Chitobiose => N-Acetyl-D-glucosamine. Chitobiose + H2O <=> 2 N-Acetyl-D-glucosamine (R00022, EC 3.2.1.52). Catalysed by beta-N-acetylhexosaminidase: nagZ (HME7025_00059); hexosaminidase: HME7025_00745, HME7025_01202.
  N-Acetylmuramic acid 6-phosphate <=> N-Acetyl-D-glucosamine 6-phosphate. (R)-Lactate + N-Acetyl-D-glucosamine 6-phosphate <=> N-Acetylmuramic acid 6-phosphate + H2O (R08555, EC 4.2.1.126). Catalysed by N-acetylmuramic acid 6-phosphate etherase: murQ (HME7025_00634).
  alpha-D-Glucose 6-phosphate <=> beta-D-Fructose 6-phosphate (R02740, EC 5.3.1.9). Catalysed by glucose-6-phosphate isomerase: HME7025_01369.
  alpha-D-Glucose 6-phosphate <=> D-Fructose 6-phosphate (R13199, EC 5.3.1.9). Catalysed by glucose-6-phosphate isomerase: HME7025_01369.
  D-Glucose 1-phosphate => dTDP-glucose. dTTP + D-Glucose 1-phosphate <=> Diphosphate + dTDP-glucose (R02328, EC 2.7.7.24). Catalysed by glucose-1-phosphate thymidylyltransferase: rfbA (HME7025_01632), glgC (HME7025_01977).
  1,4-beta-D-Xylan => D-Xylose. D-Xylose + 1,4-beta-D-Xylan <=> 1,4-beta-D-Xylan + H2O (R01433, EC 3.2.1.37). Catalysed by xylan 1,4-beta-xylosidase: HME7025_02004.
  D-Fructose => D-Fructose 6-phosphate. ATP + D-Fructose <=> ADP + D-Fructose 6-phosphate (R00760, EC 2.7.1.4). Catalysed by fructokinase: nagK (HME7025_01019), scrK (HME7025_01966).

Modules complete in this genome
  UDP-GlcA/GalA biosynthesis, UDP-Glc => UDP-GlcA => UDP-GalA (M00999)
  UDP-Galf biosynthesis, UDP-Glc => UDP-Galf (M01004)
  GDP-Man biosynthesis, Fru-6P => GDP-Man (M01000)
